A KEGG organism pathway
Organism: Nocardia iowensis (Prokaryotes > Bacteria > Actinomycetota > Nocardia)
Genes are placed on KEGG's reference pathway by orthology. The organism may not use every step.

Genes
* KV110_11165: hypothetical protein [K02784]

Name of this pathway: Phosphotransferase system (PTS) - Nocardia iowensis
KEGG pathway nie02060
Class: Environmental Information Processing > Membrane transport
